Pathway: Peptidoglycan biosynthesis - Anaerococcus sp. AH8042_DFU013_CI05
KEGG pathway anz00550
Organism: Anaerococcus sp. AH8042_DFU013_CI05 (Prokaryotes > Bacteria > other Bacillota > Anaerococcus)
Derived from the reference map by orthology, which does not show that the pathway is active here.
Only part of this genome's gene assignments is listed here.
Class: Metabolism > Glycan biosynthesis and metabolism

Peptidoglycan is a macromolecule made of long aminosugar strands cross-linked by short peptides. It forms the cell wall in bacteria surrounding the cytoplasmic membrane. The glycan strands are typically comprised of repeating N-acetylglucosamine (GlcNAc) and N-acetylmuramic acid (MurNAc) disaccharides. Each MurNAc is linked to a peptide of three to five amino acid residues. Disaccharide subunits are first assembled on the cytoplasmic side of the bacterial membrane on a polyisoprenoid anchor (lipid I and II). Polymerization of disaccharide subunits by transglycosylases and cross-linking of glycan strands by transpeptidases occur on the other side of the membrane. Bacterial cell wall biosynthesis inhibitors form a major class of antibiotics.

Reactions:
- UDP-N-acetyl-alpha-D-glucosamine => UDP-N-acetyl-3-(1-carboxyvinyl)-D-glucosamine. Phosphoenolpyruvate + UDP-N-acetyl-alpha-D-glucosamine <=> UDP-N-acetyl-3-(1-carboxyvinyl)-D-glucosamine + Orthophosphate (R00660, EC 2.5.1.7). Catalysed by UDP-N-acetylglucosamine 1-carboxyvinyltransferase: murA (ACKRLN_03905).
- UDP-N-acetyl-3-(1-carboxyvinyl)-D-glucosamine => UDP-N-acetylmuramate. UDP-N-acetylmuramate + NAD+ <=> UDP-N-acetyl-3-(1-carboxyvinyl)-D-glucosamine + NADH + H+ (R03191, EC 1.3.1.98). Catalysed by UDP-N-acetylmuramate dehydrogenase: murB (ACKRLN_04940).
- UDP-N-acetylmuramate => UDP-N-acetylmuramoyl-L-alanine. ATP + UDP-N-acetylmuramate + L-Alanine <=> ADP + Orthophosphate + UDP-N-acetylmuramoyl-L-alanine (R03193, EC 6.3.2.8). Catalysed by UDP-N-acetylmuramate--alanine ligase: murC (ACKRLN_03430).
- UDP-N-acetylmuramoyl-L-alanine => UDP-N-acetylmuramoyl-L-alanyl-D-glutamate. ATP + UDP-N-acetylmuramoyl-L-alanine + D-Glutamate <=> ADP + Orthophosphate + UDP-N-acetylmuramoyl-L-alanyl-D-glutamate (R02783, EC 6.3.2.9). Catalysed by UDP-N-acetylmuramoylalanine--D-glutamate ligase: murD (ACKRLN_04320).
- UDP-N-acetylmuramoyl-L-alanyl-gamma-D-glutamyl-L-lysine + D-Alanyl-D-alanine => UDPMurNAc(oyl-L-Ala-D-gamma-Glu-L-Lys-D-Ala-D-Ala). ATP + UDP-N-acetylmuramoyl-L-alanyl-gamma-D-glutamyl-L-lysine + D-Alanyl-D-alanine <=> ADP + Orthophosphate + UDPMurNAc(oyl-L-Ala-D-gamma-Glu-L-Lys-D-Ala-D-Ala) (R04573, EC 6.3.2.10). Catalysed by UDP-N-acetylmuramoyl-tripeptide--D-alanyl-D-alanine ligase: murF (ACKRLN_00975).
- UDPMurNAc(oyl-L-Ala-D-gamma-Glu-L-Lys-D-Ala-D-Ala) + di-trans,poly-cis-Undecaprenyl phosphate => MurAc(oyl-L-Ala-D-gamma-Glu-L-Lys-D-Ala-D-Ala)-diphospho-undecaprenol. UDPMurNAc(oyl-L-Ala-D-gamma-Glu-L-Lys-D-Ala-D-Ala) + di-trans,poly-cis-Undecaprenyl phosphate <=> UMP + MurAc(oyl-L-Ala-D-gamma-Glu-L-Lys-D-Ala-D-Ala)-diphospho-undecaprenol (R05629, EC 2.7.8.13). Catalysed by phospho-N-acetylmuramoyl-pentapeptide-transferase: mraY (ACKRLN_04325).
- MurAc(oyl-L-Ala-D-gamma-Glu-L-Lys-D-Ala-D-Ala)-diphospho-undecaprenol => Undecaprenyl-diphospho-N-acetylmuramoyl-(N-acetylglucosamine)-L-alanyl-gamma-D-glutamyl-L-lysyl-D-alanyl-D-alanine. MurAc(oyl-L-Ala-D-gamma-Glu-L-Lys-D-Ala-D-Ala)-diphospho-undecaprenol + UDP-N-acetyl-alpha-D-glucosamine <=> Undecaprenyl-diphospho-N-acetylmuramoyl-(N-acetylglucosamine)-L-alanyl-gamma-D-glutamyl-L-lysyl-D-alanyl-D-alanine + UDP (R05662, EC 2.4.1.227). Catalysed by UDP-N-acetylglucosamine--N-acetylmuramyl-(pentapeptide) pyrophosphoryl-undecaprenol N-acetylglucosamine transferase: murG (ACKRLN_04315).
- UDP-N-acetylmuramoyl-L-alanyl-D-glutamate => UDP-N-acetylmuramoyl-L-alanyl-gamma-D-glutamyl-meso-2,6-diaminopimelate. ATP + UDP-N-acetylmuramoyl-L-alanyl-D-glutamate + meso-2,6-Diaminoheptanedioate <=> ADP + Orthophosphate + UDP-N-acetylmuramoyl-L-alanyl-gamma-D-glutamyl-meso-2,6-diaminopimelate (R02788, EC 6.3.2.13). Catalysed by UDP-N-acetylmuramoyl-L-alanyl-D-glutamate--2,6-diaminopimelate ligase: ACKRLN_00565.
- UDP-N-acetylmuramoyl-L-alanyl-gamma-D-glutamyl-meso-2,6-diaminopimelate + D-Alanyl-D-alanine => UDP-N-acetylmuramoyl-L-alanyl-D-glutamyl-6-carboxy-L-lysyl-D-alanyl-D-alanine. ATP + UDP-N-acetylmuramoyl-L-alanyl-gamma-D-glutamyl-meso-2,6-diaminopimelate + D-Alanyl-D-alanine <=> ADP + Orthophosphate + UDP-N-acetylmuramoyl-L-alanyl-D-glutamyl-6-carboxy-L-lysyl-D-alanyl-D-alanine (R04617, EC 6.3.2.10). Catalysed by UDP-N-acetylmuramoyl-tripeptide--D-alanyl-D-alanine ligase: murF.
- UDP-N-acetylmuramoyl-L-alanyl-D-glutamyl-6-carboxy-L-lysyl-D-alanyl-D-alanine + di-trans,poly-cis-Undecaprenyl phosphate => Undecaprenyl-diphospho-N-acetylmuramoyl-L-alanyl-D-glutamyl-meso-2,6-diaminopimeloyl-D-alanyl-D-alanine. UDP-N-acetylmuramoyl-L-alanyl-D-glutamyl-6-carboxy-L-lysyl-D-alanyl-D-alanine + di-trans,poly-cis-Undecaprenyl phosphate <=> UMP + Undecaprenyl-diphospho-N-acetylmuramoyl-L-alanyl-D-glutamyl-meso-2,6-diaminopimeloyl-D-alanyl-D-alanine (R05630, EC 2.7.8.13). Catalysed by phospho-N-acetylmuramoyl-pentapeptide-transferase: mraY.
- Undecaprenyl-diphospho-N-acetylmuramoyl-L-alanyl-D-glutamyl-meso-2,6-diaminopimeloyl-D-alanyl-D-alanine => Undecaprenyl-diphospho-N-acetylmuramoyl-(N-acetylglucosamine)-L-alanyl-D-glutamyl-meso-2,6-diaminopimeloyl-D-alanyl-D-alanine. Undecaprenyl-diphospho-N-acetylmuramoyl-L-alanyl-D-glutamyl-meso-2,6-diaminopimeloyl-D-alanyl-D-alanine + UDP-N-acetyl-alpha-D-glucosamine <=> Undecaprenyl-diphospho-N-acetylmuramoyl-(N-acetylglucosamine)-L-alanyl-D-glutamyl-meso-2,6-diaminopimeloyl-D-alanyl-D-alanine + UDP (R05032, EC 2.4.1.227). Catalysed by UDP-N-acetylglucosamine--N-acetylmuramyl-(pentapeptide) pyrophosphoryl-undecaprenol N-acetylglucosamine transferase: murG.
- UDP-N-acetyl-3-(1-carboxyvinyl)-D-glucosamine => UDP-N-acetylmuramate. UDP-N-acetylmuramate + NADP+ <=> UDP-N-acetyl-3-(1-carboxyvinyl)-D-glucosamine + NADPH + H+ (R03192, EC 1.3.1.98). Catalysed by UDP-N-acetylmuramate dehydrogenase: murB.

Other genes on the map:
- rodA (ACKRLN_02655): peptidoglycan glycosyltransferase [K05837; EC 2.4.99.28]
- ACKRLN_01675: D-alanyl-D-alanine carboxypeptidase family protein [K07258; EC 3.4.16.4]
- ACKRLN_01230: M15 family metallopeptidase [K07260; EC 3.4.17.14]
